# Protein homeostasis > ubiquitin-proteasome system > ubiquitin-fold protein conjugation > ubiquitin conjugation (ubiquitylation) > ubiquitin-ligase E3 activities > U-Box E3 ligase activities > group-II ligase

Organism: Beta vulgaris
Source: MapMan bin assignment (PLAZA 5.0)

Genes assigned to this bin (23):
EL10Ac1g01912, EL10Ac2g02551, EL10Ac2g02554, EL10Ac2g02846, EL10Ac2g03385, EL10Ac3g06548, EL10Ac4g09797, EL10Ac5g10778, EL10Ac5g10825, EL10Ac6g13471, EL10Ac6g13663, EL10Ac6g14228, EL10Ac6g14654, EL10Ac6g15548, EL10Ac6g15671, EL10Ac7g16000, EL10Ac7g16186, EL10Ac7g17067, EL10Ac7g17972, EL10Ac8g19655, EL10Ac8g19699, EL10Ac8g19989, EL10As5g23488

Identifier: 19.2.2.1.4.2.1
Parent bin: Protein homeostasis > ubiquitin-proteasome system > ubiquitin-fold protein conjugation > ubiquitin conjugation (ubiquitylation) > ubiquitin-ligase E3 activities > U-Box E3 ligase activities
